# Nucleotide metabolism > pyrimidines > catabolism > 5'-nucleotidase

Organism: Triticum dicoccoides
Source: MapMan bin assignment (PLAZA 5.0)

Genes assigned to this bin (2):
- TRIDC5AG054370
- LOC119311668 (7-methylguanosine phosphate-specific 5'-nucleotidase A-like)

Identifier: 6.2.4.1
Parent bin: Nucleotide metabolism > pyrimidines > catabolism
